A KEGG organism pathway
Organism: Massilia sp. WG5 (Prokaryotes > Bacteria > Betaproteobacteria > Massilia)
The steps and any description are KEGG's general ones. This genome's genes are matched to them by orthology.

[Reaction sequence 1]
(1) L-Tyrosine <=> 3-(4-Hydroxyphenyl)pyruvate. L-Tyrosine + 2-Oxoglutarate <=> 3-(4-Hydroxyphenyl)pyruvate + L-Glutamate (R00734, EC 2.6.1.1, 2.6.1.57, 2.6.1.9). Catalysed by aspartate aminotransferase: AM586_18125; histidinol-phosphate aminotransferase: AM586_08280, AM586_00450; aromatic-amino-acid transaminase: AM586_20370.
(2) 3-(4-Hydroxyphenyl)pyruvate => Homogentisate. 3-(4-Hydroxyphenyl)pyruvate + Oxygen <=> Homogentisate + CO2 (R02521, EC 1.13.11.27). Catalysed by 4-hydroxyphenylpyruvate dioxygenase: AM586_15370.
(3) Homogentisate => 4-Maleylacetoacetate. Homogentisate + Oxygen <=> 4-Maleylacetoacetate (R02519, EC 1.13.11.5). Catalysed by homogentisate 1,2-dioxygenase: AM586_15380.
(4) 4-Maleylacetoacetate <=> 4-Fumarylacetoacetate (R03181, EC 5.2.1.2). Catalysed by maleylacetoacetate isomerase: AM586_20210.
(5) 4-Fumarylacetoacetate => Acetoacetate + Fumarate. Acetoacetate + Fumarate <=> 4-Fumarylacetoacetate + H2O (R01364, EC 3.7.1.2). Catalysed by fumarylacetoacetate (FAA) hydrolase: AM586_22530, AM586_20215.

[Further reactions]
L-Tyrosine => 3,4-Dihydroxy-L-phenylalanine. L-Tyrosine + Oxygen <=> 3,4-Dihydroxy-L-phenylalanine + H2O (R00731, EC 1.14.18.1). Catalysed by tyrosinase: AM586_00980.
5,6-Dihydroxyindole => Indole-5,6-quinone. 2 5,6-Dihydroxyindole + Oxygen <=> 2 Indole-5,6-quinone + 2 H2O (R04884, EC 1.14.18.1). Catalysed by tyrosinase: AM586_00980.
2,5-Dihydroxybenzoate => Maleylpyruvate. 2,5-Dihydroxybenzoate + Oxygen <=> Maleylpyruvate (R02656, EC 1.13.11.4). Catalysed by gentisate 1,2-dioxygenase: AM586_27525.
3-Fumarylpyruvate => Pyruvate + Fumarate. 3-Fumarylpyruvate + H2O <=> Fumarate + Pyruvate (R01085, EC 3.7.1.20, 3.7.1.5). Catalysed by acylpyruvate hydrolase: AM586_03090; fumarylpyruvate hydrolase: AM586_07285.
L-Tyrosine => Dopaquinone. 3,4-Dihydroxy-L-phenylalanine + L-Tyrosine + Oxygen <=> Dopaquinone + 3,4-Dihydroxy-L-phenylalanine + H2O (R02078, EC 1.14.18.1). Catalysed by tyrosinase: AM586_00980.
Succinate semialdehyde => Succinate. Succinate semialdehyde + NAD+ + H2O <=> Succinate + NADH + H+ (R00713, EC 1.2.1.16). Catalysed by succinate-semialdehyde dehydrogenase / glutarate-semialdehyde dehydrogenase: AM586_16835, gabD (AM586_25630), gabD (AM586_11430).
Succinate semialdehyde => Succinate. Succinate semialdehyde + NADP+ + H2O <=> Succinate + NADPH + H+ (R00714, EC 1.2.1.16, 1.2.1.79). Catalysed by succinate-semialdehyde dehydrogenase / glutarate-semialdehyde dehydrogenase: AM586_16835, gabD.
3,4-Dihydroxyphenylethyleneglycol <=> 3,4-Dihydroxymandelaldehyde. 3,4-Dihydroxyphenylethyleneglycol + NAD+ <=> 3,4-Dihydroxymandelaldehyde + NADH + H+ (R04880, EC 1.1.1.1). Catalysed by S-(hydroxymethyl)glutathione dehydrogenase / alcohol dehydrogenase: AM586_05175; alcohol dehydrogenase, propanol-preferring: AM586_13955.

Name of this pathway: Tyrosine metabolism - Massilia sp. WG5
KEGG pathway masw00350
Class: Metabolism > Amino acid metabolism

[Modules complete in this genome]
Tyrosine degradation, tyrosine => homogentisate (M00044)
